Organism: Micromonospora coriariae. Proteins placed by automatic annotation (unreviewed entries).

Member: phosphate acyltransferase (EC 2.3.1.274). Genes: plsX (GA0070607_1240, A0A1C4UX69), plsX (GA0070607_5799, A0A1C4XUY7)
  a fatty acyl-[ACP] + phosphate = an acyl phosphate + holo-[ACP] [RHEA:42292]
Other members. Genes: GA0070607_1103 (A0A1C4UTG0), GA0070607_5692 (A0A1C4XS97)

Pathway: phospholipid metabolism (lipid metabolism) in Micromonospora coriariae.
